Path2Models BMID000000141258: Styrene degradation
Organism: Ustilago maydis (strain 521 / FGSC 9021)
4 reactions and 5 genes.
The model assigns no subsystems; reactions are grouped by the KEGG pathway of their KEGG reaction, so a group may be only a fragment of its pathway. Arrows are two-way because the pipeline did not curate directions.

- H(+) + 4-maleylacetoacetate <=> homogentisate + dioxygen in the intracellular. Homogentisate:oxygen 1,2-oxidoreductase (decyclizing) (EC 1.13.11.5), encoded by UM01425_1.
- H2O + (2-hydroxyphenyl)acetate + NAD(+) <=> H(+) + NADH(2-) + dioxygen + phenylacetate in the intracellular. R05487 (EC 1.14.13.-), encoded by UM01424_1.
- H(+) + H2O + 2-phenylacetamide <=> H(+) + NH4(+) + phenylacetate in the intracellular. 2-phenylacetamide amidohydrolase (EC 3.5.1.4), encoded by UM00011_1 or UM05360_1.
- H2O + 4-fumarylacetoacetate(2-) <=> H(+) + acetoacetate + fumarate(2-) in the intracellular. 4-fumarylacetoacetate fumarylhydrolase (EC 3.7.1.2), encoded by UM01423_1.

Genes: UM01425_1, UM01423_1, UM00011_1, UM05360_1, UM01424_1